Multi-process regulation > circadian clock system > evening element regulation
Avicennia marina, MapMan bin assignment (PLAZA 5.0)

Identifier: 27.1.6
Parent bin: Multi-process regulation > circadian clock system
Child terms with annotated genes: Multi-process regulation > circadian clock system > evening element regulation > transcriptional co-activator (LNK) (4); Multi-process regulation > circadian clock system > evening element regulation > clock factor (REVEILLE) (7); Multi-process regulation > circadian clock system > evening element regulation > Evening Complex (EC) (10)

Multi-process regulation > circadian clock system > evening element regulation > transcriptional co-activator (LNK) (4):
- MSTRG.20525
- MSTRG.5266
- MSTRG.27792
- MSTRG.16578

Multi-process regulation > circadian clock system > evening element regulation > clock factor (REVEILLE) (7):
- MSTRG.4839
- MSTRG.17293
- MSTRG.27082
- MSTRG.28233
- MSTRG.8707
- MSTRG.26732
- MSTRG.19131

Multi-process regulation > circadian clock system > evening element regulation > Evening Complex (EC) (10):
MSTRG.10522, MSTRG.10957, MSTRG.1673, MSTRG.19472, MSTRG.21219, MSTRG.22550, MSTRG.25934, MSTRG.8327, MSTRG.9491, MSTRG.9516
